One CAZy family.
Mechanism: Inverting e
Clan: GH-F
3D Structure Status: 5-fold β-propeller
Catalytic Nucleophile/Base: Asp
Catalytic Proton Donor: Glu

Activities (name, then the residues and bonds around the reacting bond, then the reactant):
EC 3.2.1.146: b-galactofuranosidase [bDGalf 1,X alcohol H2O
Characterized enzymes:
β-D-galactofuranosidase (BcellWH2_02640;BACWH2_2462;Arba_1), EC 3.2.1.146 - Bacteroides cellulosilyticus WH2; GenBank ALJ59879.1; UniProt A0A0P0FQL6, A0A139LLD8, A0A1C5WG38, E2NBW3

This is Glycoside Hydrolase family GH43_3.